Parathyroid hormone synthesis, secretion and action - Chionomys nivalis (European snow vole)
KEGG pathway cnl04928
Organism: Chionomys nivalis (European snow vole) (Eukaryotes > Animals > Mammals > Rodents)
The steps and any description are KEGG's general ones. This genome's genes are matched to them by orthology.
Only part of this genome's gene assignments is listed here.
Class: Organismal Systems > Endocrine system

[Interactions and regulation (reference wiring, genes placed by orthology)]
  Key: -> activation, -| inhibition, => induced expression, =| repressed expression, --- binding, -+- dissociation, ..> indirect effect, -/- lost interaction, ... state change.
  Calcium cation -> Casr
  Casr -> Gnai1/Gnai2/Gnai3; 130879335 [GNAQ]
  Gnai1/Gnai2/Gnai3 -| Adcy1 group (Adcy1, Adcy2, Adcy3, Adcy4, Adcy5, Adcy6, Adcy7, Adcy8, Adcy9)
  Adcy1 group -> 3',5'-Cyclic AMP
  130879335 [GNAQ] -> Plcb3 group (Plcb3, Plcb4, Plcb1, Plcb2)
  Plcb3 group -> D-myo-Inositol 1,4,5-trisphosphate
  D-myo-Inositol 1,4,5-trisphosphate -> Itpr1/Itpr2
  Fgf23 -> Fgfr1
  Fgfr1 --- Kl
  Calcitriol -> Vdr
  the complex of Fgfr1 + Kl -> Mapk1/Mapk3 (indirect effect)
  Mapk1/Mapk3 -> Sgk1 (phosphorylation)
  Mapk1/Mapk3 -| 130866204 [CYP27B1] (indirect effect)
  Mapk1/Mapk3 -> 130881952 [CYP24A1] (indirect effect)
  Sgk1 -> Wnk3 group (Wnk3, Wnk4, Wnk1, Wnk2); Nherf1 (phosphorylation)
  Calcium cation -> Prkca/Prkcb/Prkcg
  Prkca/Prkcb/Prkcg -> Nherf1 (phosphorylation)
  Pth1r -> Arrb1/Arrb2; 130879335 [GNAQ]; 130881613 [GNAS]; Gna13; Gnai1/Gnai2/Gnai3
  Plcb3 group -> Diacylglycerol
  Diacylglycerol -> Prkca/Prkcb/Prkcg
  Gna13 -> Arhgef1/Arhgef11
  130881613 [GNAS] -> Adcy1 group
  3',5'-Cyclic AMP -> Prkaca/Prkacb
  Prkaca/Prkacb -> 130866204 [CYP27B1] (indirect effect)
  Prkaca/Prkacb -| 130881952 [CYP24A1]; Mef2a/Mef2c (indirect effect)
  Prkaca/Prkacb -> Nherf1; Creb1 group (Creb1, Atf2, Creb3l2, Creb3l1, Creb3, Creb3l4, Atf4, Creb5, Atf6b, 130876082 [CREB3], 130876108 [CREB3]); Runx2 (phosphorylation)
  Prkaca/Prkacb => Nr4a2 (indirect effect)
  Nr4a2 => Fgf23
  Mef2a/Mef2c => Sost
  Runx2 => Mmp13
  Creb1 group => Tnfsf11; Bcl2; Cdkn1a; Fos
  Arrb1/Arrb2 -> Araf/Braf/Raf1
  Araf/Braf/Raf1 -> Map2k1 (phosphorylation)
  Map2k1 -> Mapk1/Mapk3 (phosphorylation)
  Gnai1/Gnai2/Gnai3 -> Mmp14 group (Mmp14, Mmp15, Mmp16, Mmp17, Mmp24, Mmp25)
  Mmp14 group -> Hbegf
  Hbegf -> Egfr
  Egfr -> Mapk1/Mapk3 (indirect effect)
  Jund => Lrp6/Lrp5
  Fos --- Runx2

[Genes]
  Pld1 (130865812): phospholipase D1/2 [K01115; EC 3.1.4.4]
  Pld2 (130876770): phospholipase D1/2 [K01115; EC 3.1.4.4]
  Bcl2 (130874323): apoptosis regulator Bcl-2 [K02161]
  Prkca (130876971): classical protein kinase C alpha type [K02677; EC 2.7.11.13]
  Lrp6 (130870161): low density lipoprotein receptor-related protein 5/6 [K03068]
  Lrp5 (130879779): low density lipoprotein receptor-related protein 5/6 [K03068]
  Prkaca (130863702): protein kinase A [K04345; EC 2.7.11.11]
  Prkacb (130889394): protein kinase A [K04345; EC 2.7.11.11]
  Egfr (130875410): epidermal growth factor receptor [K04361; EC 2.7.10.1]
  Fgfr1 (130862598): fibroblast growth factor receptor 1 [K04362; EC 2.7.10.1]
  Braf (130870539): B-Raf proto-oncogene serine/threonine-protein kinase [K04365; EC 2.7.11.1]
  Raf1 (130886275): RAF proto-oncogene serine/threonine-protein kinase [K04366; EC 2.7.11.1]
  Map2k1 (130872680): mitogen-activated protein kinase kinase 1 [K04368; EC 2.7.12.2]
  Mapk1 (130870805): mitogen-activated protein kinase 1/3 [K04371; EC 2.7.11.24]
  Mapk3 (130879475): mitogen-activated protein kinase 1/3 [K04371; EC 2.7.11.24]
  Atf4 (130888772): cyclic AMP-dependent transcription factor ATF-4 [K04374]
  Fos (130883146): proto-oncogene protein c-fos [K04379]
  Arrb1 (130865046): beta-arrestin [K04439]
  Arrb2 (130877780): beta-arrestin [K04439]
  Jund (130862703): transcription factor jun-D [K04449]
  Atf2 (130864646): cyclic AMP-dependent transcription factor ATF-2 [K04450]
  Mef2c (130887617): MADS-box transcription enhancer factor 2C [K04454]
  Pth1r (130872958): parathyroid hormone receptor 1 [K04585]
  Casr (130871930): calcium-sensing receptor [K04612]
  Gnai1 (130866963): guanine nucleotide-binding protein G(i) subunit alpha [K04630]
  Gnai2 (130872781): guanine nucleotide-binding protein G(i) subunit alpha [K04630]
  Gnai3 (130890223): guanine nucleotide-binding protein G(i) subunit alpha [K04630]
  130881613: guanine nucleotide-binding protein G(s) subunit alpha [K04632]
  130879335: guanine nucleotide-binding protein G(q) subunit alpha [K04634]
  Gna13 (130877727): guanine nucleotide-binding protein subunit alpha-13 [K04639]
  Sp1 (130888676): transcription factor Sp1 [K04684]
  Itpr1 (130869356): inositol 1,4,5-triphosphate receptor type 1 [K04958]
  Itpr2 (130888731): inositol 1,4,5-triphosphate receptor type 2 [K04959]
  Tnfsf11 (130885304): tumor necrosis factor ligand superfamily member 11 [K05473]
  Plcb3 (130879697): phosphatidylinositol phospholipase C, beta [K05858; EC 3.1.4.11]
  Plcb4 (130881153): phosphatidylinositol phospholipase C, beta [K05858; EC 3.1.4.11]
  Plcb1 (130881178): phosphatidylinositol phospholipase C, beta [K05858; EC 3.1.4.11]
  Plcb2 (130881701): phosphatidylinositol phospholipase C, beta [K05858; EC 3.1.4.11]
  Creb1 (130864321): cyclic AMP-responsive element-binding protein 1 [K05870]
  Cdkn1a (130861908): cyclin-dependent kinase inhibitor 1A [K06625]
  130881952: vitamin D3 24-hydroxylase [K07436; EC 1.14.15.16]
  130866204: calcidiol 1-monooxygenase (25-hydroxyvitamin D3 1alpha-hydroxylase) [K07438; EC 1.14.15.18]
  Mmp14 (130884914): matrix metalloproteinase-14 (membrane-inserted) [K07763; EC 3.4.24.80]
  Mmp13 (130873065): matrix metalloproteinase-13 (collagenase 3) [K07994; EC 3.4.24.-]
  Mmp15 (130863876): matrix metalloproteinase-15 (membrane-inserted) [K07995; EC 3.4.24.-]
  Mmp16 (130887853): matrix metalloproteinase-16 (membrane-inserted) [K07996; EC 3.4.24.-]
  Mmp17 (130871545): matrix metalloproteinase-17 (membrane-inserted) [K07997; EC 3.4.24.-]
  Mmp24 (130881377): matrix metalloproteinase-24 (membrane-inserted) [K08002; EC 3.4.24.-]
  Mmp25 (130878033): matrix metalloproteinase-25 (membrane-inserted) [K08003; EC 3.4.24.-]
  Adcy1 (130875491): adenylate cyclase 1 [K08041; EC 4.6.1.1]
  Adcy2 (130887307): adenylate cyclase 2 [K08042; EC 4.6.1.1]
  Adcy3 (130873203): adenylate cyclase 3 [K08043; EC 4.6.1.1]
  Adcy4 (130885219): adenylate cyclase 4 [K08044; EC 4.6.1.1]
  Adcy5 (130871078): adenylate cyclase 5 [K08045; EC 4.6.1.1]
  Adcy6 (130888520): adenylate cyclase 6 [K08046; EC 4.6.1.1]
  Adcy7 (130863342): adenylate cyclase 7 [K08047; EC 4.6.1.1]
  Adcy8 (130888580): adenylate cyclase 8 [K08048; EC 4.6.1.1]
  Adcy9 (130876878): adenylate cyclase 9 [K08049; EC 4.6.1.1]
  Hbegf (130886695): heparin-binding EGF-like growth factor [K08523]
  Rxra (130864641): retinoid X receptor alpha [K08524]
  Rxrg (130874449): retinoid X receptor gamma [K08526]
  Vdr (130888729): vitamin D3 receptor [K08539]
  Nr4a2 (130864665): nuclear receptor subfamily 4 group A member 2 [K08558]
  Araf (130867974): A-Raf proto-oncogene serine/threonine-protein kinase [K08845; EC 2.7.11.1]
  Wnk3 (130867892): WNK lysine deficient protein kinase [K08867; EC 2.7.11.1]
  Wnk4 (130878514): WNK lysine deficient protein kinase [K08867; EC 2.7.11.1]
  Wnk1 (130879297): WNK lysine deficient protein kinase [K08867; EC 2.7.11.1]
  Wnk2 (130886195): WNK lysine deficient protein kinase [K08867; EC 2.7.11.1]
  Creb5 (130879277): cyclic AMP-responsive element-binding protein 5 [K09047]
  130876082: cyclic AMP-responsive element-binding protein 3 [K09048]
  130876108: cyclic AMP-responsive element-binding protein 3 [K09048]
  Creb3l2 (130879071): cyclic AMP-responsive element-binding protein 3 [K09048]
  Creb3l1 (130881356): cyclic AMP-responsive element-binding protein 3 [K09048]
  Creb3 (130888190): cyclic AMP-responsive element-binding protein 3 [K09048]
  Creb3l4 (130889670): cyclic AMP-responsive element-binding protein 3 [K09048]
  Atf6b (130862206): cyclic AMP-dependent transcription factor ATF-6 beta [K09049]
  Mef2a (130865470): MADS-box transcription enhancer factor 2A [K09260]
  Runx2 (130890600): runt-related transcription factor 2 [K09278]
  Arhgef1 (130864208): Rho guanine nucleotide exchange factor 1 [K12330]
  Arhgef11 (130889377): Rho guanine nucleotide exchange factor 11 [K12331]
  Pde4c (130862694): cAMP-specific phosphodiesterase 4 [K13293; EC 3.1.4.53]
  Pde4a (130872474): cAMP-specific phosphodiesterase 4 [K13293; EC 3.1.4.53]
  Pde4b (130884432): cAMP-specific phosphodiesterase 4 [K13293; EC 3.1.4.53]
  Pde4d (130887531): cAMP-specific phosphodiesterase 4 [K13293; EC 3.1.4.53]
  Sgk1 (130867280): serum/glucocorticoid-regulated kinase 1 [K13302; EC 2.7.11.1]
  Nherf1 (130878764): sodium/hydrogen exchange regulatory cofactor NHE-RF1 [K13365]
  Slc12a3 (130863549): solute carrier family 12 (sodium/chloride transporter), member 3 [K14426]
  Kl (130871817): klotho [K14756; EC 3.2.1.31]
  Sost (130878576): sclerostin [K16834]
  Prkcb (130879156): classical protein kinase C beta type [K19662; EC 2.7.11.13]
  Prkcg (130869888): classical protein kinase C gamma type [K19663; EC 2.7.11.13]
  Gcm1 (130873943): chorion-specific transcription factor GCM [K21598]
  Gcm2 (130886210): chorion-specific transcription factor GCM [K21598]
  Fgf23 (130869373): fibroblast growth factor 23 [K22428]
